UDP-alpha-D-glucuronate biosynthesis in Devosia ginsengisoli

Class: Nucleotide-sugar biosynthesis. Proteins placed by automatic annotation (unreviewed entries).

Sub-pathway: UDP-alpha-D-glucuronate from UDP-alpha-D-glucose
Step 1 of 1: UDP-glucose 6-dehydrogenase (EC 1.1.1.22). Genes: FPZ08_07435 (A0A5B8LQV9), FPZ08_13295 (A0A5B8LTP7)
  UDP-alpha-D-glucose + 2 NAD(+) + H2O = UDP-alpha-D-glucuronate + 2 NADH + 3 H(+) [RHEA:23596]
